Exopolysaccharide biosynthesis - Sporosarcina trichiuri
KEGG pathway strb00543
Organism: Sporosarcina trichiuri (Prokaryotes > Bacteria > Bacilli > Sporosarcina)
Derived from the reference map by orthology, which does not show that the pathway is active here.
Only part of this genome's gene assignments is listed here.
Class: Metabolism > Glycan biosynthesis and metabolism

[Genes]
- cysE (QWT68_13185): serine O-acetyltransferase [K00640; EC 2.3.1.30]
- QWT68_08690: MraY family glycosyltransferase [K02851; EC 2.7.8.33, 2.7.8.35]
